# Vesicle trafficking > post-Golgi trafficking > vesicle tethering > RAB-GTPase membrane association > RAB-GTPase geranylgeranyltransferase (RGT) complex > accessory subunit

Organism: Eucalyptus grandis
Source: MapMan bin assignment (PLAZA 5.0)

Genes assigned to this bin (1):
- LOC104419576 (rab escort protein 1)

Identifier: 22.3.4.4.1.3
Parent bin: Vesicle trafficking > post-Golgi trafficking > vesicle tethering > RAB-GTPase membrane association > RAB-GTPase geranylgeranyltransferase (RGT) complex
